5-methoxycarbonylmethyl-2-thiouridine-tRNA biosynthesis in Heterobasidion irregulare TC 32-1

Class: tRNA modification. Proteins placed by automatic annotation (unreviewed entries).

Member: tRNA carboxymethyluridine synthase (EC 2.3.1.311). Genes: HETIRDRAFT_154180 (W4KMC8)
  uridine(34) in tRNA + acetyl-CoA + S-adenosyl-L-methionine + H2O = 5-(carboxymethyl)uridine(34) in tRNA + 5'-deoxyadenosine + L-methionine + CoA + 2 H(+) [RHEA:61020]
Other members. Genes: HETIRDRAFT_127217 (W4JMC2), URM1 (HETIRDRAFT_125501, W4JUV6), UBA4 (HETIRDRAFT_444524, W4KC89), NCS2 (HETIRDRAFT_417100, W4KCN7), HETIRDRAFT_47621 (W4KF65), NCS6 (HETIRDRAFT_433315, W4KF88), HETIRDRAFT_311089 (W4KGL1), HETIRDRAFT_469158 (W4KN65), HETIRDRAFT_437936 (W4KR29)
